A KEGG organism pathway
Organism: Marinobacter shengliensis (Prokaryotes > Bacteria > other Gammaproteobacteria > Marinobacter)
Projected from a reference pathway through KEGG orthologs, so not all of it need apply to this organism.

[Reaction sequence 1 (genes listed for only part of it)]
1. GTP => 2,5-Diamino-6-(5-phospho-D-ribosylamino)pyrimidin-4(3H)-one. GTP + 4 H2O <=> Formate + 2,5-Diamino-6-(5-phospho-D-ribosylamino)pyrimidin-4(3H)-one + 2 Orthophosphate (R00425, EC 3.5.4.25). Catalysed by GTP cyclohydrolase II: ribA (MAALD49_09090); 3,4-dihydroxy 2-butanone 4-phosphate synthase / GTP cyclohydrolase II: ribB (MAALD49_08280).
2. 2,5-Diamino-6-(5-phospho-D-ribosylamino)pyrimidin-4(3H)-one => 5-Amino-6-(5'-phosphoribosylamino)uracil. 2,5-Diamino-6-(5-phospho-D-ribosylamino)pyrimidin-4(3H)-one + H2O <=> 5-Amino-6-(5'-phosphoribosylamino)uracil + Ammonia (R03459, EC 3.5.4.26). Catalysed by diaminohydroxyphosphoribosylaminopyrimidine deaminase / 5-amino-6-(5-phosphoribosylamino)uracil reductase: ribD (MAALD49_08270), MAALD49_17980.
3. 5-Amino-6-(5'-phosphoribosylamino)uracil => 5-Amino-6-(5'-phospho-D-ribitylamino)uracil. 5-Amino-6-(5'-phospho-D-ribitylamino)uracil + NADP+ <=> 5-Amino-6-(5'-phosphoribosylamino)uracil + NADPH + H+ (R03458, EC 1.1.1.193). Catalysed by diaminohydroxyphosphoribosylaminopyrimidine deaminase / 5-amino-6-(5-phosphoribosylamino)uracil reductase: ribD, MAALD49_17980.
4. 5-Amino-6-(5'-phospho-D-ribitylamino)uracil => 5-Amino-6-(1-D-ribitylamino)uracil. Reaction R07280. No gene is listed for this step.
5. New starting compound: D-Ribulose 5-phosphate => L-3,4-Dihydroxybutan-2-one 4-phosphate. D-Ribulose 5-phosphate <=> L-3,4-Dihydroxybutan-2-one 4-phosphate + Formate (R07281, EC 4.1.99.12). Catalysed by 3,4-dihydroxy 2-butanone 4-phosphate synthase / GTP cyclohydrolase II: ribB.
6. 5-Amino-6-(1-D-ribitylamino)uracil + L-3,4-Dihydroxybutan-2-one 4-phosphate => 6,7-Dimethyl-8-(D-ribityl)lumazine. 5-Amino-6-(1-D-ribitylamino)uracil + L-3,4-Dihydroxybutan-2-one 4-phosphate <=> 6,7-Dimethyl-8-(D-ribityl)lumazine + 2 H2O + Orthophosphate (R04457, EC 2.5.1.78). Catalysed by 6,7-dimethyl-8-ribityllumazine synthase: ribH (MAALD49_08290).
7. 6,7-Dimethyl-8-(D-ribityl)lumazine => Riboflavin. 2 6,7-Dimethyl-8-(D-ribityl)lumazine <=> Riboflavin + 5-Amino-6-(1-D-ribitylamino)uracil (R00066, EC 2.5.1.9). Catalysed by riboflavin synthase: MAALD49_14870.
8. Riboflavin => FMN. ATP + Riboflavin <=> ADP + FMN (R00549, EC 2.7.1.26). Catalysed by riboflavin kinase / FMN adenylyltransferase: ribF (MAALD49_08450).
9. FMN => FAD. ATP + FMN <=> Diphosphate + FAD (R00161, EC 2.7.7.2). Catalysed by riboflavin kinase / FMN adenylyltransferase: ribF.

[Further reactions]
* Reduced FMN => Dimethylbenzimidazole. Reduced FMN + Oxygen <=> Dimethylbenzimidazole + D-Erythrose 4-phosphate + H2O (R09083, EC 1.13.11.79). Catalysed by 5,6-dimethylbenzimidazole synthase: MAALD49_02380, MAALD49_05020.
* Dimethylallyl phosphate + Reduced FMN => Prenylated FMNH2. Dimethylallyl phosphate + Reduced FMN <=> Prenylated FMNH2 + Orthophosphate (R11225, EC 2.5.1.129). Catalysed by flavin prenyltransferase: ubiX (MAALD49_09490).
* Dimethylallyl diphosphate => Dimethylallyl phosphate. Dimethylallyl diphosphate + H2O <=> Dimethylallyl phosphate + Orthophosphate (R12896, EC 3.6.1.-). Catalysed by ADP-ribose diphosphatase: nudF (MAALD49_07900).

Name of this pathway: Riboflavin metabolism - Marinobacter shengliensis
KEGG pathway mshe00740
Class: Metabolism > Metabolism of cofactors and vitamins
